UDP-L-arabinose biosynthesis and transport

Organism: Avena sativa
Source: Plant Reactome R-ASA-1119574; GO: UDP-L-arabinose biosynthetic process (GO:0033358)

Inferred computationally, by protein orthology, from the curated rice pathway; names of forms and residue numbers follow that pathway's proteins.

Part of: Carbohydrate metabolism

Steps, following the curated links (steps without a link are placed after those that make their inputs):

1. UDP-glucose + 2 NAD+ + H2O -->UDP-glucuronate + 2 NADH + 2 H+
Inputs: UDP-Glc + 2 NAD+ + H2O
Outputs: UDP-GlcA + 2 H+ + 2 NADH
Compartment: cytosol
Catalyst: UGD, UDP-glucose 6-dehydrogenase activity (EC 1.1.1.22)
Where:
  UDP-Glc = UDP-alpha-D-glucose(2-)
  UDP-GlcA = UDP-alpha-D-glucuronate(3-)
  UGD = any of Homologues of UGD1, Homologues of UDP-glucose 6-dehydrogenase (LOC_OS12G25690.1)
  Homologues of UGD1 = any of AVESA.00001b.r3.7Cg0001731, AVESA.00001b.r3.4Dg0000990, AVESA.00001b.r3.4Ag0000632
  Homologues of UDP-glucose 6-dehydrogenase (LOC_OS12G25690.1) = any of AVESA.00001b.r3.4Dg0001905, AVESA.00001b.r3.4Ag0001321, AVESA.00001b.r3.4Dg0001664, AVESA.00001b.r3.4Ag0001566, AVESA.00001b.r3.7Cg0000729, AVESA.00001b.r3.7Cg0000968

2. Transport of UDP-glucuronate from cyt to golgi lumen
Inputs: UDP-GlcA [cytosol]
Outputs: UDP-GlcA [Golgi lumen]
Catalyst: AVESA.00001b.r3.7Ag0000175 [Golgi membrane], UDP-glucuronate transmembrane transporter activity

3. UDP-D-glucuronate + H+ -->UDP-D-xylose + CO2
Inputs: H+ + UDP-GlcA
Outputs: UDP-Xyl + CO2
Compartment: Golgi lumen
Catalyst: Homologues of UXS, UDP-D-apiose synthase activity
Where:
  UDP-Xyl = UDP-alpha-D-xylose(2-)
  Homologues of UXS = any of AVESA.00001b.r3.4Dg0003877, AVESA.00001b.r3.4Ag0003795, AVESA.00001b.r3.4Dg0003310

4. L-arabinose-->beta-L-arabinose 1-phosphate
Inputs: L-arabinose + ATP
Outputs: beta-L-arabinose 1-phosphate + ADP
Compartment: cytosol
Catalyst: L-arabinokinase, L-arabinokinase activity (EC 2.7.1.46)
Where:
  L-arabinose = L-arabinopyranose
  L-arabinokinase = any of Homologues of L-arabinokinase-1, Homologues of L-arabinokinase-2
  Homologues of L-arabinokinase-1 = any of AVESA.00001b.r3.1Ag0002321, AVESA.00001b.r3.2Dg0000823, AVESA.00001b.r3.6Cg0001636
  Homologues of L-arabinokinase-2 = any of AVESA.00001b.r3.6Cg0000472, AVESA.00001b.r3.7Dg0002311
Next: step 5

5. beta-L-arabinose 1-phosphate+UTP->UDP-L-arabinose+diphosphate
Inputs: UTP + beta-L-arabinose 1-phosphate + H+
Outputs: PPi + UDP-beta-L-arabinopyranose
Compartment: cytosol
Catalyst: Homologues of USP, L-arabinokinase activity (EC 2.7.1.46)
Where:
  Homologues of USP = any of AVESA.00001b.r3.2Ag0002714, AVESA.00001b.r3.6Cg0000463, AVESA.00001b.r3.7Dg0002320

6. UDP-arabinofuranose->UDP-L-arabinose
Inputs: UDP-beta-L-arabinofuranose
Outputs: UDP-beta-L-arabinopyranose
Compartment: cytosol
Catalyst: UAM [Golgi membrane], UDP-arabinopyranose mutase activity (EC 5.4.99.30)
Where:
  UAM = complex of Homologues of UAM1/RGP1, Homologues of UAM2/RGP2, Homologues of UAM3/RGP3
  Homologues of UAM1/RGP1 = any of AVESA.00001b.r3.4Ag0000139, AVESA.00001b.r3.4Dg0000498, AVESA.00001b.r3.4Cg0002481
  Homologues of UAM2/RGP2 = any of AVESA.00001b.r3.2Dg0002235, AVESA.00001b.r3.2Ag0002311, AVESA.00001b.r3.2Cg0003012
  Homologues of UAM3/RGP3 = any of AVESA.00001b.r3.2Cg0000325, AVESA.00001b.r3.4Cg0000778, AVESA.00001b.r3.6Ag0002435

7. UDP-L-arabinopyranose->UDP-Xyl
Inputs: UDP-beta-L-arabinopyranose
Outputs: UDP-Xyl
Compartment: Golgi lumen
Catalyst: UEL [Golgi membrane], UDP-arabinose 4-epimerase activity (EC 5.1.3.5)
Where:
  UEL = any of Homologues of UEL-1, Homologues of UEL-2, Homologues of UEL-3
  Homologues of UEL-1 = any of AVESA.00001b.r3.2Ag0000723, AVESA.00001b.r3.2Dg0003277, AVESA.00001b.r3.2Cg0001405
  Homologues of UEL-2 = any of AVESA.00001b.r3.2Cg0002787, AVESA.00001b.r3.2Dg0002018, AVESA.00001b.r3.2Ag0002095
  Homologues of UEL-3 = any of AVESA.00001b.r3.7Ag0002630, AVESA.00001b.r3.4Cg0001991, AVESA.00001b.r3.7Dg0001638

8. UDP-Xyl->UDP-L-arabinopyranose
Inputs: UDP-Xyl
Outputs: UDP-beta-L-arabinopyranose
Compartment: Golgi lumen

9. UDP-L-arabinose--->UDP-arabinofuranose
Inputs: UDP-beta-L-arabinopyranose
Outputs: UDP-beta-L-arabinofuranose
Compartment: cytosol

10. transport of UDP-AraF from cyt to Golgi
Inputs: UDP-beta-L-arabinofuranose [cytosol]
Outputs: UDP-beta-L-arabinofuranose [Golgi lumen]
Catalyst: UAfT [Golgi membrane], arabinose transmembrane transporter activity
Where:
  UAfT = any of AVESA.00001b.r3.4Ag0002845, Homologues of UAfT-2
  Homologues of UAfT-2 = any of AVESA.00001b.r3.1Dg0001637, AVESA.00001b.r3.1Ag0001611, AVESA.00001b.r3.1Ag0003133

Members (43): AVESA.00001b.r3.1Ag0001611, AVESA.00001b.r3.1Ag0002321, AVESA.00001b.r3.1Ag0003133, AVESA.00001b.r3.1Dg0001637, AVESA.00001b.r3.2Ag0000723, AVESA.00001b.r3.2Ag0002095, AVESA.00001b.r3.2Ag0002311, AVESA.00001b.r3.2Ag0002714, AVESA.00001b.r3.2Cg0000325, AVESA.00001b.r3.2Cg0001405, AVESA.00001b.r3.2Cg0002787, AVESA.00001b.r3.2Cg0003012, AVESA.00001b.r3.2Dg0000823, AVESA.00001b.r3.2Dg0002018, AVESA.00001b.r3.2Dg0002235, AVESA.00001b.r3.2Dg0003277, AVESA.00001b.r3.4Ag0000139, AVESA.00001b.r3.4Ag0000632, AVESA.00001b.r3.4Ag0001321, AVESA.00001b.r3.4Ag0001566, AVESA.00001b.r3.4Ag0002845, AVESA.00001b.r3.4Ag0003795, AVESA.00001b.r3.4Cg0000778, AVESA.00001b.r3.4Cg0001991, AVESA.00001b.r3.4Cg0002481, AVESA.00001b.r3.4Dg0000498, AVESA.00001b.r3.4Dg0000990, AVESA.00001b.r3.4Dg0001664, AVESA.00001b.r3.4Dg0001905, AVESA.00001b.r3.4Dg0003310, AVESA.00001b.r3.4Dg0003877, AVESA.00001b.r3.6Ag0002435, AVESA.00001b.r3.6Cg0000463, AVESA.00001b.r3.6Cg0000472, AVESA.00001b.r3.6Cg0001636, AVESA.00001b.r3.7Ag0000175, AVESA.00001b.r3.7Ag0002630, AVESA.00001b.r3.7Cg0000729, AVESA.00001b.r3.7Cg0000968, AVESA.00001b.r3.7Cg0001731, AVESA.00001b.r3.7Dg0001638, AVESA.00001b.r3.7Dg0002311, AVESA.00001b.r3.7Dg0002320